Cell division > meiotic recombination > meiotic crossover > class I interference-sensitive crossover pathway > PP4 phosphatase complex > catalytic component PPX/HCR
Chenopodium quinoa, MapMan bin assignment (MapMan store resource 546)

Identifier: 13.3.5.1.11.1
Parent bin: Cell division > meiotic recombination > meiotic crossover > class I interference-sensitive crossover pathway > PP4 phosphatase complex

Genes assigned to this bin (2):
- aur62020323-ra
- aur62015899-ra
